# Virion - Ebolavirus, Lyssavirus and Morbillivirus - Cyprinodon tularosa (White Sands pupfish)
KEGG pathway ctul03265
Organism: Cyprinodon tularosa (White Sands pupfish) (Eukaryotes > Animals > Fishes > other Teleostei)
Genes are placed on KEGG's reference pathway by orthology. The organism may not use every step.
Class: Genetic Information Processing > Information processing in viruses

Genes:
* nradd (119772865): tumor necrosis factor receptor superfamily member 16 [K02583]
* ngfra (119778833): tumor necrosis factor receptor superfamily member 16 [K02583]
* ngfrb (119792253): tumor necrosis factor receptor superfamily member 16 [K02583]
* 119784982: membrane cofactor protein-like [K04007]
* 119785017: membrane cofactor protein-like isoform X1 [K04007]
* 119785018: membrane cofactor protein-like [K04007]
* chrna1 (119783906): nicotinic acetylcholine receptor alpha-1 [K04803]
* ncam3 (119783867): neural cell adhesion molecule 1 isoform X1 [K06491]
* ncam1a (119786821): neural cell adhesion molecule 1a [K06491]
* 119791181: neural cell adhesion molecule 2-like isoform X1 [K06491]
* ncam1b (119795412): neural cell adhesion molecule 1b isoform X1 [K06491]
* 119786992: hepatic lectin-like [K06563]
* 119772115: poliovirus receptor-related 4 [K06593]
* 119772157: poliovirus receptor-related 4 [K06593]
* nectin4b (119779696): poliovirus receptor-related 4 [K06593]
* npc1 (119794192): Niemann-Pick C1 protein [K12385]
